Polypeptide chain elongation in Phaeocystidibacter marisrubri

Class: Protein biosynthesis. Proteins placed by automatic annotation (unreviewed entries).

Other members. Genes: efp (F8C82_09700, A0A6L3ZDS1)
